TRAT1
Organism: Homo sapiens
Evidence: text mining, prediction, high-throughput screens or automatic expansion of pathway diagrams; not curated as such by hand
Identifier: Q6PIZ9
Protein name: T-cell receptor-associated transmembrane adapter 1

Text-mined or predicted regulation:
Transcription factors without a cited paper, each regulates transcription of TRAT1: CTCF, ETS1, SOX2 [PAZAR, DoRothEA confidence D]
Phosphorylation at Tyr79 by SRC [Li2012]; ZAP70 [PhosphoNetworks]